Ubiquinone biosynthesis in Sphingobacterium lactis DSM 22361

Genome GCF_011046555.1 (Bacteroidota); 7 of 9 orthologous groups present.

- UbiA, 4-hydroxybenzoate polyprenyltransferase (COG0382; EC 2.5.1.39): G6N79_RS11665 (WP_103906379.1, 283 aa)
  an all-trans-polyprenyl diphosphate + 4-hydroxybenzoate = a 4-hydroxy-3-(all-trans-polyprenyl)benzoate + diphosphate
- UbiD, 3-polyprenyl-4-hydroxybenzoate decarboxylase catalytic subunit (COG0043; EC 4.1.1.98): G6N79_RS08070 (WP_103907432.1, 612 aa)
  a 4-hydroxy-3-(all-trans-polyprenyl)benzoate + H(+) = a 2-(all-trans-polyprenyl)phenol + CO2
- UbiX, 3-polyprenyl-4-hydroxybenzoate decarboxylase partner subunit (COG0163; EC 2.5.1.129): G6N79_RS14755 (WP_103905973.1, 187 aa)
  dimethylallyl phosphate + FMNH2 = prenylated FMNH2 + phosphate
- UbiH, 2-polyprenyl-6-methoxyphenol hydroxylase (COG0654; EC 1.14.13.240): G6N79_RS01410 (WP_103904827.1, 388 aa), G6N79_RS02295 (WP_103904988.1, 766 aa)
  a 2-(all-trans-polyprenyl)phenol + NADPH + O2 + H(+) = a 3-(all-trans-polyprenyl)benzene-1,2-diol + NADP(+) + H2O
- AarF, Probable protein kinase of UbiI (COG0661): G6N79_RS10455 (WP_103907269.1, 554 aa)
- UbiG, 2-polyprenyl-6-hydroxyphenol methylase (COG2227; EC 2.1.1.222): G6N79_RS17015 (WP_103905805.1, 250 aa)
  a 3-(all-trans-polyprenyl)benzene-1,2-diol + S-adenosyl-L-methionine = a 2-methoxy-6-(all-trans-polyprenyl)phenol + S-adenosyl-L-homocysteine + H(+)
- COQ4, Ubiquinone biosynthesis protein COQ4 (COG5031; EC 4.1.1.130): G6N79_RS07070 (WP_146060644.1, 164 aa)
  a 4-hydroxy-3-methoxy-5-(all-trans-polyprenyl)benzoate + H(+) = a 2-methoxy-6-(all-trans-polyprenyl)phenol + CO2
Not found in this genome: UbiC (COG3161), COQ7 (COG2941)
